Pathway: Cobalamin transport and metabolism - Oxyura jamaicensis (ruddy duck)
KEGG pathway oja04980
Organism: Oxyura jamaicensis (ruddy duck) (Eukaryotes > Animals > Birds > Anseriformes)
Genes are placed on KEGG's reference pathway by orthology. The organism may not use every step.
Only part of this genome's gene assignments is listed here.
Class: Organismal Systems > Digestive system

Interactions and regulation (reference wiring, genes placed by orthology)
* Key: -> activation, -| inhibition, => induced expression, =| repressed expression, --- binding, -+- dissociation, ..> indirect effect, -/- lost interaction, ... state change.
* Cobamide coenzyme -> MMUT
* Hydroxocobalamin/Cyanocobalamin/Methylcobalamin -> MMACHC (binding/association)

Genes
* MMUT (118163729): methylmalonyl-CoA mutase [K01847; EC 5.4.99.2]
* ABCD4 (118168383): ATP-binding cassette, subfamily D (ALD), member 4 [K05678; EC 7.6.2.8]
* PRDX1 (118170479): peroxiredoxin 1 [K13279; EC 1.11.1.24]
* LMBRD1 (118164116): LMBR1 domain-containing protein 1 [K14617]
* MMACHC (118170477): cyanocobalamin reductase (cyanide-eliminating) / alkylcobalamin dealkylase [K14618; EC 1.16.1.6, 2.5.1.151]
* ZNF143 (118167548): zinc finger protein 143/76 [K20828]
* ZNF76 (118178360): zinc finger protein 143/76 [K20828]
